Beta-alanine metabolism in Laribacter hongkongensis HLHK9
Subsystem of AGORA2 Laribacter hongkongensis HLHK9, a genome-scale metabolic model of Laribacter hongkongensis HLHK9, version 2.01. It holds 4 reactions and 4 genes.
Reactions are grouped by the subsystem they have in other AGORA2 strains.

reaction | equation | compartment | EC | gene rule | PMID
ABUTD: Aminobutyraldehyde Dehydrogenase | 4-Aminobutanal + H2O + NAD+ => 4-Aminobutanoate + 2 H+ + NADH | cytoplasm | 1.2.1.-, 1.2.1.19, 1.2.1.3 | 557598.5.peg.2163 or 557598.5.peg.2075 | -
ABUTR: 4-Aminobutyraldehyde:nad[c]+ oxidoreductase | 4-Aminobutanal + H2O + NADP+ <=> 4-Aminobutanoate + 2 H+ + NADPH | cytoplasm | 1.2.1.3 | 557598.5.peg.2163 or 557598.5.peg.2075 | -
ASP1DC: Aspartate 1-Decarboxylase | L-aspartate + H+ => beta-alanine + CO2 | cytoplasm | 4.1.1.11, 4.1.1.15 | 557598.3.1291.peg | -
APATr: B-alanine-pyruvate aminotransferase | beta-alanine + Pyruvate <=> L-alanine + 3-oxopropanoate | cytoplasm | 2.6.1.18 | 557598.5.peg.2071 | -

Genes: 557598.5.peg.2163, 557598.5.peg.2075, 557598.5.peg.2071, 557598.3.1291.peg